Xylan degradation in Paenibacillus crassostreae

Class: Glycan degradation. Proteins placed by automatic annotation (unreviewed entries).

Other members. Genes: PNBC_02005 (A0A167GDD1), PNBC_01745 (A0A167GF99)
